A KEGG organism pathway
Organism: Oenococcus sp. UCMA 16435 (Prokaryotes > Bacteria > Bacilli > Oenococcus)
Genes are placed on KEGG's reference pathway by orthology. The organism may not use every step.

[Reactions]
- Phosphatidate => CDP-diacylglycerol. CTP + Phosphatidate <=> Diphosphate + CDP-diacylglycerol (R01799, EC 2.7.7.41). Catalysed by phosphatidate cytidylyltransferase: DSM07_01000.
- 1,2-Diacyl-sn-glycerol => Phosphatidate. ATP + 1,2-Diacyl-sn-glycerol <=> ADP + Phosphatidate (R02240, EC 2.7.1.107). Catalysed by diacylglycerol kinase (ATP): DSM07_04310.
- sn-Glycero-3-phosphocholine => sn-Glycerol 3-phosphate + Choline. sn-Glycero-3-phosphocholine + H2O <=> Choline + sn-Glycerol 3-phosphate (R01030, EC 3.1.4.46). Catalysed by glycerophosphoryl diester phosphodiesterase: DSM07_01145, DSM07_03110.
- sn-Glycerol 3-phosphate <=> Glycerone phosphate. sn-Glycerol 3-phosphate + NAD+ <=> Glycerone phosphate + NADH + H+ (R00842, EC 1.1.1.94). Catalysed by glycerol-3-phosphate dehydrogenase (NAD(P)+): DSM07_08520.
- 1-Acyl-sn-glycerol 3-phosphate => Phosphatidate. Phosphatidate + CoA <=> 1-Acyl-sn-glycerol 3-phosphate + Acyl-CoA (R02241, EC 2.3.1.51). Catalysed by 1-acyl-sn-glycerol-3-phosphate acyltransferase: DSM07_01035.
- sn-Glycerol 3-phosphate <=> Glycerone phosphate. sn-Glycerol 3-phosphate + NADP+ <=> Glycerone phosphate + NADPH + H+ (R00844, EC 1.1.1.94). Catalysed by glycerol-3-phosphate dehydrogenase (NAD(P)+): DSM07_08520.
- sn-Glycero-3-phosphoethanolamine => Ethanolamine + sn-Glycerol 3-phosphate. sn-Glycero-3-phosphoethanolamine + H2O <=> Ethanolamine + sn-Glycerol 3-phosphate (R01470, EC 3.1.4.46). Catalysed by glycerophosphoryl diester phosphodiesterase: DSM07_01145, DSM07_03110.
- CDP-diacylglycerol => Phosphatidylglycerophosphate. CDP-diacylglycerol + sn-Glycerol 3-phosphate <=> CMP + Phosphatidylglycerophosphate (R01801, EC 2.7.8.5). Catalysed by CDP-diacylglycerol---glycerol-3-phosphate 3-phosphatidyltransferase: pgsA (DSM07_02710).
- Phosphatidylglycerophosphate => Phosphatidylglycerol. Phosphatidylglycerophosphate + H2O <=> Phosphatidylglycerol + Orthophosphate (R02029, EC 3.1.3.27). Catalysed by phosphatidylglycerophosphatase: DSM07_01460.
- Phosphatidylglycerol => Cardiolipin. 2 Phosphatidylglycerol <=> Cardiolipin + Glycerol (R07390, EC 2.7.8.-). Catalysed by cardiolipin synthase A/B: cls (DSM07_02730).

Name of this pathway: Glycerophospholipid metabolism - Oenococcus sp. UCMA 16435
KEGG pathway oen00564
Class: Metabolism > Lipid metabolism
